EMBL GEMs Streptomyces clavuligerus F613 1: Fatty Acid Metabolism
Organism: Streptomyces clavuligerus F613 1
12 reactions and 8 genes.
The model file names no subsystems; reactions are grouped by the subsystem or pathway that their identifiers have in BiGG, VMH, KEGG or MetaCyc, so a group may be only a fragment of its pathway.

1. Palmitoyl CoA desaturase  n C160CoA   n C161CoA (DESAT16), EC 1.14.19.1
   H+ + NADPH + O2 + Palmitoyl-CoA (n-C16:0CoA) => 2 H2O + Hexadecenoyl-CoA (n-C16:1CoA) + NADP+  (cytosol)
   Genes: CRV15_RS01990 [WP_003962552_1]

2. Stearoyl CoA desaturase  n C180CoA   n C181CoA (DESAT18), EC 1.14.19.1
   H+ + NADPH + O2 + Stearoyl-CoA (n-C18:0CoA) => 2 H2O + NADP+ + Octadecenoyl-CoA (n-C18:1CoA)  (cytosol)
   Genes: CRV15_RS02570 [WP_003958645_1]

3. FAO10
   ATP + 9 CoA + 7 FAD + 8 H2O + 8 NAD+ + Octadecenoate (n-C18:1) => 9 Acetyl-CoA + AMP + 7 FADH2 + 8 H+ + 8 NADH + Diphosphate  (cytosol)
   Genes: CRV15_RS07010 [WP_003952394_1] and CRV15_RS02525 [WP_003962472_1] and CRV15_RS24150 [WP_009995576_1] and CRV15_RS02530 [WP_009997986_1]

4. FAO11
   ATP + 8 CoA + 6 FAD + 7 H2O + Hexadecenoate (n-C16:1) + 7 NAD+ => 8 Acetyl-CoA + AMP + 6 FADH2 + 7 H+ + 7 NADH + Diphosphate  (cytosol)
   Genes: CRV15_RS07010 [WP_003952394_1] and CRV15_RS02525 [WP_003962472_1] and CRV15_RS24150 [WP_009995576_1] and CRV15_RS02530 [WP_009997986_1]

5. Fatty acid synthase  n C140 (FAS140), EC 2.3.1.85
   Dodecanoate (n-C12:0) + 3 H+ + Malonyl-CoA + 2 NADPH => CO2 + CoA + H2O + 2 NADP+ + Tetradecanoate (n-C14:0)  (cytosol)
   Genes: CRV15_RS20305 [WP_003954076_1]

6. Fatty acid oxidation (tetradecanoate) (FAO1)
   ATP + 7 CoA + 6 FAD + 6 H2O + 6 NAD+ + Tetradecanoate (n-C14:0) => 7 Acetyl-CoA + AMP + 6 FADH2 + 6 H+ + 6 NADH + Diphosphate  (cytosol)
   Genes: CRV15_RS07010 [WP_003952394_1] and CRV15_RS02525 [WP_003962472_1] and CRV15_RS24150 [WP_009995576_1] and CRV15_RS02530 [WP_009997986_1]

7. PLCD
   H2O + Phosphatidyl 1D myo inositol => 1,2-Diacyl-sn-glycerol (dihexadecanoyl, n-C16:0) + H+ + 1D-myo-Inositol 1-phosphate  (cytosol)
   Genes: CRV15_RS27150 [WP_003958669_1]

8. PLIPA1E160, EC 3.1.1.32
   H2O + Phosphatidylethanolamine (dihexadecanoyl, n-C16:0) => 2-Acyl-sn-glycero-3-phosphoethanolamine (n-C16:0) + H+ + Hexadecanoate (n-C16:0)  (cytosol)

9. Fatty acid oxidation (n-C16:0) (FAO2)
   ATP + 8 CoA + 7 FAD + 7 H2O + Hexadecanoate (n-C16:0) + 7 NAD+ => 8 Acetyl-CoA + AMP + 7 FADH2 + 7 H+ + 7 NADH + Diphosphate  (cytosol)
   Genes: CRV15_RS07010 [WP_003952394_1] and CRV15_RS02525 [WP_003962472_1] and CRV15_RS24150 [WP_009995576_1] and CRV15_RS02530 [WP_009997986_1]

10. PLIPA1E180, EC 3.1.1.32
   H2O + Phosphatidylethanolamine (dioctadecanoyl, n-C18:0) => 2-Acyl-sn-glycero-3-phosphoethanolamine (n-C18:0) + H+ + Octadecanoate (n-C18:0)  (cytosol)

11. Fatty acid oxidation (octadecanoate) (FAO3)
   ATP + 9 CoA + 8 FAD + 8 H2O + 8 NAD+ + Octadecanoate (n-C18:0) => 9 Acetyl-CoA + AMP + 8 FADH2 + 8 H+ + 8 NADH + Diphosphate  (cytosol)
   Genes: CRV15_RS07010 [WP_003952394_1] and CRV15_RS02525 [WP_003962472_1] and CRV15_RS24150 [WP_009995576_1] and CRV15_RS02530 [WP_009997986_1]

12. FAS200
   3 H+ + Malonyl-CoA + 2 NADPH + Octadecanoate (n-C18:0) => CO2 + CoA + H2O + 2 NADP+ + Arachidic acid  (cytosol)

Genes: CRV15_RS01990, CRV15_RS02570, CRV15_RS07010, CRV15_RS02525, CRV15_RS24150, CRV15_RS02530, CRV15_RS20305, CRV15_RS27150